Amino Acid Metabolism in Streptomyces griseoplanus NRRL B 3064
Subsystem of EMBL GEMs Streptomyces griseoplanus NRRL B 3064, a genome-scale metabolic model of Streptomyces griseoplanus NRRL B 3064. It holds 4 reactions and 7 genes.
The model file names no subsystems; reactions are grouped by the subsystem or pathway that their identifiers have in BiGG, VMH, KEGG or MetaCyc, so a group may be only a fragment of its pathway.

1. L-alanine dehydrogenase (ALAD_L), EC 1.4.1.1
   L-Alanine + H2O + NAD+ => H+ + NADH + Ammonium + Pyruvate  (cytosol)
   Genes: WP_055590544.1

2. Pyridoxal-5-phosphate synthase (PLPS)
   Glyceraldehyde 3-phosphate + L-Glutamine + Alpha-D-Ribose 5-phosphate => L-Glutamate + H+ + 3 H2O + Phosphate + Pyridoxal 5'-phosphate  (cytosol)
   Genes: WP_055586063.1 and WP_055586064.1

3. Ornithine transacetylase (ORNTAC), EC 2.3.1.35
   N2-Acetyl-L-ornithine + L-Glutamate <=> N-Acetyl-L-glutamate + Ornithine  (cytosol)
   Genes: WP_055587331.1 or WP_055587651.1 or WP_055589643.1

4. PUTA3, EC 1.2.1.88
   L-Glutamate 5-semialdehyde + H2O + NAD+ => L-Glutamate + 2 H+ + NADH  (cytosol)
   Genes: WP_055585832.1